Organism: Epilithonimonas bovis DSM 19482. Proteins placed by automatic annotation (unreviewed entries).

Sub-pathway: CDP-diacylglycerol from sn-glycerol 3-phosphate
Step 3 of 3: phosphatidate cytidylyltransferase (EC 2.7.7.41). Genes: SAMN05660493_00137 (A0A1U7PUH4)
  a 1,2-diacyl-sn-glycero-3-phosphate + CTP + H(+) = a CDP-1,2-diacyl-sn-glycerol + diphosphate [RHEA:16229]

Pathway: CDP-diacylglycerol biosynthesis (phospholipid metabolism) in Epilithonimonas bovis DSM 19482.
